Pathway: Glutathione metabolism - Gossypium arboreum (tree cotton)
KEGG pathway gab00480
Organism: Gossypium arboreum (tree cotton) (Eukaryotes > Plants > Eudicots > Mallow family)
Projected from a reference pathway through KEGG orthologs, so not all of it need apply to this organism.
Class: Metabolism > Metabolism of other amino acids

[Glutathione biosynthesis, glutamate => glutathione (module M00118, complete in this genome)]
Step 1: L-Glutamate => gamma-L-Glutamyl-L-cysteine. ATP + L-Glutamate + L-Cysteine <=> ADP + Orthophosphate + gamma-L-Glutamyl-L-cysteine (R00894, EC 6.3.2.2). Catalysed by glutamate---cysteine ligase: 108457276.
Step 2: gamma-L-Glutamyl-L-cysteine => Glutathione. ATP + gamma-L-Glutamyl-L-cysteine + Glycine <=> ADP + Orthophosphate + Glutathione (R00497, EC 6.3.2.3). Catalysed by glutathione synthase: 108470560.

[Further reactions]
- gamma-L-Glutamyl-L-cysteine => L-Cysteine + 5-Oxoproline. gamma-L-Glutamyl-L-cysteine <=> 5-Oxoproline + L-Cysteine (R02743, EC 4.3.2.9). Catalysed by gamma-glutamylcyclotransferase, plant: 108470497, 108484627, 108485529.
- 5-Oxoproline => L-Glutamate. ATP + 5-Oxoproline + 2 H2O <=> ADP + Orthophosphate + L-Glutamate (R00251, EC 3.5.2.9). Catalysed by 5-oxoprolinase (ATP-hydrolysing): 108475460.
- NADPH + Glutathione disulfide => NADP+ + Glutathione. 2 Glutathione + NADP+ <=> Glutathione disulfide + NADPH + H+ (R00115, EC 1.8.1.7). Catalysed by glutathione reductase (NADPH): 108456914, 108473553, 108464396.
- Glutathione => Glutathione disulfide. Hydrogen peroxide + 2 Glutathione <=> Glutathione disulfide + 2 H2O (R00274, EC 1.11.1.9). Catalysed by glutathione peroxidase: 108483627, 108480705, 108469873, 108470156, 108469951, 108454306, 108461590.
- Glutathione => Cys-Gly + L-Glutamate. Glutathione + H2O <=> Cys-Gly + L-Glutamate (R00494, EC 3.4.19.13). Catalysed by gamma-glutamyltranspeptidase / glutathione hydrolase / leukotriene-C4 hydrolase: 108479337, 108484181, 108465475, 108466564.
- Cys-Gly => Glycine + L-Cysteine. Cys-Gly + H2O <=> L-Cysteine + Glycine (R00899, EC 3.4.11.1, 3.4.11.2). Catalysed by leucyl aminopeptidase: 108486472, 108485078, 108464252; aminopeptidase N: 108483141.
- Glutathione <=> Glutathione disulfide. Dehydroascorbate + 2 Glutathione <=> Glutathione disulfide + Ascorbate (R01108, EC 1.8.5.1). Catalysed by glutathione dehydrogenase/transferase: 108480636, 108470682, 108458125.
- Glutathione + L-Amino acid => (5-L-Glutamyl)-L-amino acid + Cys-Gly. Glutathione + L-Amino acid <=> Cys-Gly + (5-L-Glutamyl)-L-amino acid (R01262, EC 2.3.2.2). Catalysed by gamma-glutamyltranspeptidase / glutathione hydrolase / leukotriene-C4 hydrolase: 108479337, 108484181, 108465475, 108466564.
- (5-L-Glutamyl)-L-amino acid <=> 5-Oxoproline + L-Amino acid (R03749, EC 4.3.2.9). Catalysed by gamma-glutamylcyclotransferase, plant: 108470497, 108484627, 108485529.
- RX + Glutathione => R-S-Glutathione. RX + Glutathione <=> Halide + R-S-Glutathione (R03522, EC 2.5.1.18). Catalysed by glutathione S-transferase: 108468385, 108488496, 108473920, 108469686, 108475564, 108475580, 108475599, 108475621, 108473827, 108474893, 108482878, 108468199, 108472684, 108471845, 108475540, 108475548, 108483039, 108475314, 108482515, 108468560, 108480247, 108474729, 108487217, 108489765, 108454924, 108468001, 108488022, 108457951, 108475671, 108459359, 108459388, 108484778, 108464259, 108464573, 108450430, 108454054, 108454055, 108454384, 108462151, 108461893, 108456230, 108463234, 108463354, 108463395, 108457477, 108463528, 108465975, 108466075, 108463191, 108465640, 108452836, 108455731, 108455969, 108455985; glutathione dehydrogenase/transferase: 108480636, 108470682, 108458125.
- R-S-Glutathione => R-S-Cysteinylglycine + L-Glutamate. R-S-Glutathione + H2O <=> R-S-Cysteinylglycine + L-Glutamate (R03916, EC 2.3.2.2). Catalysed by gamma-glutamyltranspeptidase / glutathione hydrolase / leukotriene-C4 hydrolase: 108479337, 108484181, 108465475, 108466564.
- R-S-Cysteinylglycine => S-Substituted L-cysteine + Glycine. R-S-Cysteinylglycine + H2O <=> S-Substituted L-cysteine + Glycine (R04951, EC 3.4.11.1, 3.4.11.2). Catalysed by leucyl aminopeptidase: 108486472, 108485078, 108464252; aminopeptidase N: 108483141.
- Glutathione => Glutathione disulfide. 2 Glutathione + ROOH <=> Glutathione disulfide + H2O + ROH (R12578, EC 1.11.1.27). Catalysed by peroxiredoxin 6: 108488386.
- Tryparedoxin => Tryparedoxin disulfide. 2'-Deoxyribonucleoside diphosphate + Tryparedoxin disulfide + H2O <=> Ribonucleoside diphosphate + Tryparedoxin (R08363, EC 1.17.4.1). Catalysed by ribonucleoside-diphosphate reductase subunit M1: 108474030, 108461317; ribonucleoside-diphosphate reductase subunit M2: 108474478, 108487296, 108474256.
- Trypanothione => Trypanothione disulfide. 2'-Deoxyribonucleoside diphosphate + Trypanothione disulfide + H2O <=> Ribonucleoside diphosphate + Trypanothione (R08364, EC 1.17.4.1). Catalysed by ribonucleoside-diphosphate reductase subunit M1: 108474030, 108461317; ribonucleoside-diphosphate reductase subunit M2: 108474478, 108487296, 108474256.
- NADP+ => NADPH. Isocitrate + NADP+ <=> 2-Oxoglutarate + CO2 + NADPH + H+ (R00267, EC 1.1.1.42). Catalysed by isocitrate dehydrogenase: 108487334, 108454073, 108466014, 108464309.
- NADP+ => NADPH. 6-Phospho-D-gluconate + NADP+ <=> D-Ribulose 5-phosphate + CO2 + NADPH + H+ (R01528, EC 1.1.1.44). Catalysed by 6-phosphogluconate dehydrogenase: 108469761, 108454870, 108453269.
- NADP+ => NADPH. beta-D-Glucose 6-phosphate + NADP+ <=> D-Glucono-1,5-lactone 6-phosphate + NADPH + H+ (R02736, EC 1.1.1.363, 1.1.1.49). Catalysed by glucose-6-phosphate 1-dehydrogenase: 108473976, 108483725, 108470637, 108489820, 108457256, 108459252, 108454063.
- Ascorbate => Dehydroascorbate. Ascorbate + Hydrogen peroxide <=> Dehydroascorbate + 2 H2O (R00644, EC 1.11.1.11). Catalysed by L-ascorbate peroxidase: 108486104, 108467585, 108470238, 108484599, 108489681, 108475956, 108467715, 108488538, 108463433, 108453402, 108453752.
- L-Ornithine => Putrescine. L-Ornithine <=> Putrescine + CO2 (R00670, EC 4.1.1.17). Catalysed by ornithine decarboxylase: 108472403, 108472568.
- Putrescine => Spermidine. S-Adenosylmethioninamine + Putrescine <=> 5'-Methylthioadenosine + Spermidine (R01920, EC 2.5.1.16). Catalysed by spermidine synthase: 108476249, 108479281, 108467433, 108485211.
- Cadaverine => Aminopropylcadaverine. S-Adenosylmethioninamine + Cadaverine <=> 5'-Methylthioadenosine + Aminopropylcadaverine (R08359, EC 2.5.1.16). Catalysed by spermidine synthase: 108476249, 108479281, 108467433, 108485211.

[Compounds on the reference map, across all species]
NADPH; NADP+; Acetyl-CoA; L-Glutamate; Glycine; Glutathione; Ascorbate; L-Ornithine; L-Cysteine; Glutathione disulfide; Putrescine; L-Amino acid; Spermidine; gamma-L-Glutamyl-L-cysteine; Spermine; RX; Cys-Gly; Cadaverine; 5-Oxoproline; Trypanothione; R-S-Glutathione; Trypanothione disulfide; Bis-gamma-glutamylcystine; (5-L-Glutamyl)-L-amino acid; Dehydroascorbate; S-Substituted L-cysteine; S-Substituted N-acetyl-L-cysteine; R-S-Cysteinylglycine; Glutathionylspermidine; Glutathionylspermine; Bis(glutathionyl)spermine; Bis(glutathionyl)spermine disulfide; Aminopropylcadaverine; Glutathionylaminopropylcadaverine; Homotrypanothione; Homotrypanothione disulfide; Tryparedoxin; Tryparedoxin disulfide

[Modules complete in this genome]
- Glutathione biosynthesis, glutamate => glutathione (M00118)

[Related pathways]
- Arginine biosynthesis; Alanine, aspartate and glutamate metabolism; Cysteine and methionine metabolism; Taurine and hypotaurine metabolism; Cyanoamino acid metabolism
